# Photosynthesis > photophosphorylation > ATP synthase complex > peripheral CF1 subcomplex

Organism: Marchantia polymorpha
Source: MapMan bin assignment (MapMan store resource 538)

Photosynthesis > photophosphorylation > ATP synthase complex > peripheral CF1 subcomplex > subunit alpha (1):
yp_009479600.1

Photosynthesis > photophosphorylation > ATP synthase complex > peripheral CF1 subcomplex > subunit beta (1):
yp_009479624.1

Photosynthesis > photophosphorylation > ATP synthase complex > peripheral CF1 subcomplex > subunit gamma (1):
mapoly0206s0012

Photosynthesis > photophosphorylation > ATP synthase complex > peripheral CF1 subcomplex > subunit delta (2):
- mapoly0006s0050
- mapoly0173s0013

Photosynthesis > photophosphorylation > ATP synthase complex > peripheral CF1 subcomplex > subunit epsilon (1):
- yp_009479623.1

Identifier: 1.1.9.2
Parent bin: Photosynthesis > photophosphorylation > ATP synthase complex
Child terms with annotated genes: Photosynthesis > photophosphorylation > ATP synthase complex > peripheral CF1 subcomplex > subunit alpha (1); Photosynthesis > photophosphorylation > ATP synthase complex > peripheral CF1 subcomplex > subunit beta (1); Photosynthesis > photophosphorylation > ATP synthase complex > peripheral CF1 subcomplex > subunit gamma (1); Photosynthesis > photophosphorylation > ATP synthase complex > peripheral CF1 subcomplex > subunit delta (2); Photosynthesis > photophosphorylation > ATP synthase complex > peripheral CF1 subcomplex > subunit epsilon (1)
